CTP biosynthesis via salvage pathway in Planococcus maitriensis

Class: Pyrimidine metabolism. Proteins placed by automatic annotation (unreviewed entries).

Sub-pathway: CTP from cytidine
Step 1 of 3: uridine/cytidine kinase (EC 2.7.1.48). Genes: udk (DP119_07635, A0A365K7B0)
  cytidine + ATP = CMP + ADP + H(+) [RHEA:24674]
  uridine + ATP = UMP + ADP + H(+) [RHEA:16825]
